Nitrogen metabolism - Athalia rosae (coleseed sawfly)
KEGG pathway aroa00910
Organism: Athalia rosae (coleseed sawfly) (Eukaryotes > Animals > Insects > Hymenoptera)
Genes are placed on KEGG's reference pathway by orthology. The organism may not use every step.
Class: Metabolism > Energy metabolism

Reactions
  Ammonia => L-Glutamine. ATP + L-Glutamate + Ammonia <=> ADP + Orthophosphate + L-Glutamine (R00253, EC 6.3.1.2). Catalysed by glutamine synthetase: Gs2 (105687786).
  L-Glutamate <=> Ammonia. L-Glutamate + NAD+ + H2O <=> 2-Oxoglutarate + Ammonia + NADH + H+ (R00243, EC 1.4.1.3). Catalysed by glutamate dehydrogenase (NAD(P)+): Gdh (105684830).
  L-Glutamate <=> Ammonia. L-Glutamate + NADP+ + H2O <=> 2-Oxoglutarate + Ammonia + NADPH + H+ (R00248, EC 1.4.1.3). Catalysed by glutamate dehydrogenase (NAD(P)+): Gdh.
  L-Glutamine => L-Glutamate. 2 L-Glutamate + NAD+ <=> L-Glutamine + 2-Oxoglutarate + NADH + H+ (R00093, EC 1.4.1.14). Catalysed by glutamate synthase (NADH): 105689110.
  CO2 => HCO3-. HCO3- + H+ <=> CO2 + H2O (R10092, EC 4.2.1.1). Catalysed by carbonic anhydrase: CAH1 (105684243), 105684773, 105684921, 105687850; carbonic anhydrase: CAHbeta (105688158); carbonic anhydrase 4: 105684754, 105692182.
